Dimethylallyl diphosphate biosynthesis in Nitrosomonas marina

Class: Isoprenoid biosynthesis. Proteins placed by automatic annotation (unreviewed entries).

Sub-pathway: dimethylallyl diphosphate from (2E)-4-hydroxy-3-methylbutenyl diphosphate
Step 1 of 1: 4-hydroxy-3-methylbut-2-enyl diphosphate reductase (EC 1.17.7.4). Genes: ispH (SAMN05216326_12425, A0A1I0E3T1)
  isopentenyl diphosphate + 2 oxidized [2Fe-2S]-[ferredoxin] + H2O = (2E)-4-hydroxy-3-methylbut-2-enyl diphosphate + 2 reduced [2Fe-2S]-[ferredoxin] + 2 H(+) [RHEA:24488]
  dimethylallyl diphosphate + 2 oxidized [2Fe-2S]-[ferredoxin] + H2O = (2E)-4-hydroxy-3-methylbut-2-enyl diphosphate + 2 reduced [2Fe-2S]-[ferredoxin] + 2 H(+) [RHEA:24825]
